Organism: Georgenia subflava. Proteins placed by automatic annotation (unreviewed entries).

Sub-pathway: thiamine diphosphate from thiamine phosphate
Step 1 of 1: thiamine-phosphate kinase (EC 2.7.4.16). Genes: thiL (GB881_04155, A0A6N7EGZ5)
  thiamine phosphate + ATP = thiamine diphosphate + ADP [RHEA:15913]

Not placed at a step:
Member: pyridoxal kinase (EC 2.7.1.35). Genes: thiD (GB881_03550, A0A6N7EGM8)
  pyridoxal + ATP = pyridoxal 5'-phosphate + ADP + H(+) [RHEA:10224]

Pathway: thiamine diphosphate biosynthesis (cofactor biosynthesis) in Georgenia subflava.
